Organism: Sorghum bicolor
Source: MapMan bin assignment (PLAZA 5.0)

Genes assigned to this bin (1):
- LOC110436123 (zeaxanthin epoxidase, chloroplastic)

MapMan bin: Secondary metabolism > terpenoids > carotenoid biosynthesis > xanthophylls > zeaxanthin epoxidase (ZEP)
Identifier: 9.1.6.2.3
Parent bin: Secondary metabolism > terpenoids > carotenoid biosynthesis > xanthophylls
